Organism: Ananas comosus
Source: MapMan bin assignment (PLAZA 5.0)

Genes assigned to this bin (1):
- Aco007904

MapMan bin: RNA processing > RNA modification > methylthiolation > tRNA methylthiotransferase
Identifier: 16.5.6.1
Parent bin: RNA processing > RNA modification > methylthiolation
